# Longevity regulating pathway - multiple species - Osmerus eperlanus (European smelt)
KEGG pathway oep04213
Organism: Osmerus eperlanus (European smelt) (Eukaryotes > Animals > Fishes > other Teleostei)
Projected from a reference pathway through KEGG orthologs, so not all of it need apply to this organism.
Class: Organismal Systems > Aging

## Interactions and regulation (reference wiring, genes placed by orthology)
134032637 [INS] activates 134011386 [INSR]/134037084 [INSR].
134011386 [INSR]/134037084 [INSR] activates irs1 group (irs1, irs2a, irs4b, irs2b, si:ch73-335l21.1, si:ch211-284e13.4).
irs1 group activates pik3cd group (pik3cd, pik3cb, pik3r2, pik3r3b, pik3r1, 134036223 [PIK3CA_B_D], 134015323 [PIK3R1_2_3], 134036631 [PIK3R1_2_3]).
pik3cd group activates Phosphatidylinositol-3,4,5-trisphosphate.
Phosphatidylinositol-3,4,5-trisphosphate activates akt3b group (akt3b, akt2l, akt1, akt2, 134022508 [AKT], 134024826 [AKT]).
akt3b group activates adcy2a group (adcy2a, adcy3a, adcy5, adcy7, adcy8, adcy9a, adcy9b, 134025416 [ADCY3], 134018573 [ADCY6], 134018923 [ADCY6], si:ch211-132f19.7, 134009149 [ADCY8], si:dkey-206f10.1).
akt3b group inhibits foxo1a group (foxo1a, foxo3b, foxo3a, 134039278 [FOXO1]) by phosphorylation.
akt3b group activates mtor/akt1s1 by phosphorylation.
akt3b group indirectly activates prkaa2 group (prkaa2, prkaa1, prkab1b, prkab2, prkab1a, prkag3a, prkag3b, prkag1, 134034697 [PRKAG], 134036654 [PRKAG]).
adcy2a group activates 3',5'-Cyclic AMP.
3',5'-Cyclic AMP activates prkacab group (prkacab, prkacaa, prkacba, prkacbb).
prkacab group inhibits foxo1a group by phosphorylation.
foxo1a group induces expression of sod2, cat and atg5.
prkaa2 group inhibits mtor/akt1s1.
mtor/akt1s1 activates rps6kb1b/rps6kb1a/134034078 [RPS6KB] by phosphorylation.
igf1 activates igf1ra/134028545 [IGF1R].
igf1ra/134028545 [IGF1R] activates hrasa/kras/zgc:55558.
hrasa/kras/zgc:55558 activates pik3cd group.
igf1/134032637 [INS] activates igf1ra/134028545 [IGF1R].
igf1ra/134028545 [IGF1R] activates irs1/si:ch73-335l21.1/si:ch211-284e13.4 and pik3cd group.
irs1/si:ch73-335l21.1/si:ch211-284e13.4 activates pik3cd group.
akt3b group inhibits foxo3b/foxo3a by phosphorylation.
akt3b group activates mtor by phosphorylation.
foxo3b/foxo3a induces expression of sod2/sod1 and hsc70 group (hsc70, hspa8b, cryabb, 134019265 [HSPA1_6_8], 134019266 [HSPA1_6_8], 134039291 [HSPA1_6_8], 134039292 [HSPA1_6_8]).
mtor activates rps6kb1b/rps6kb1a/134034078 [RPS6KB] by phosphorylation.
mtor inhibits eif4ebp2.
eif4ebp2 induces expression of sod2/sod1 and hsc70 group.
sirt1 activates foxo1a group.
prkaa2 group inhibits mtor.
134025131 [HDAC1_2] indirectly inhibits sirt1.
134011386 [INSR]/134037084 [INSR] activates irs1/si:ch73-335l21.1/si:ch211-284e13.4 and pik3cd/pik3cb/134036223 [PIK3CA_B_D].
irs1/si:ch73-335l21.1/si:ch211-284e13.4 activates pik3cd/pik3cb/134036223 [PIK3CA_B_D].
pik3cd/pik3cb/134036223 [PIK3CA_B_D] activates Phosphatidylinositol-3,4,5-trisphosphate.
rps6kb1b/rps6kb1a/134034078 [RPS6KB] inhibits foxa2/134025450 [FOXA2].
foxa2/134025450 [FOXA2] induces expression of sod2 and cat.
foxo3b/foxo3a induces expression of sod2 and cat.
sirt1 activates foxo3b/foxo3a.

## Genes
pik3cd (134019409): (RefSeq) LOW QUALITY PROTEIN: phosphatidylinositol 4,5-bisphosphate 3-kinase catalytic subunit delta isoform [K00922; EC 2.7.1.153]
pik3cb (134028760): (RefSeq) phosphatidylinositol 4,5-bisphosphate 3-kinase catalytic subunit beta isoform isoform X1 [K00922; EC 2.7.1.153]
134036223: phosphatidylinositol 4,5-bisphosphate 3-kinase catalytic subunit alpha isoform [K00922; EC 2.7.1.153]
pik3r2 (134011049): (RefSeq) phosphatidylinositol 3-kinase regulatory subunit beta isoform X1 [K02649]
pik3r3b (134012656): (RefSeq) phosphoinositide-3-kinase, regulatory subunit 3b (gamma) isoform X1 [K02649]
134015323: phosphatidylinositol 3-kinase regulatory subunit alpha-like [K02649]
134036631: phosphatidylinositol 3-kinase regulatory subunit gamma-like [K02649]
pik3r1 (134038435): (RefSeq) phosphatidylinositol 3-kinase regulatory subunit alpha isoform X1 [K02649]
hrasa (134021307): (RefSeq) HRas proto-oncogene, GTPase a [K02833]
134019265: heat shock 70 kDa protein-like [K03283]
134019266: heat shock 70 kDa protein [K03283]
hsc70 (134024168): (RefSeq) heat shock cognate 71 kDa protein [K03283]
hspa8b (134029584): (RefSeq) heat shock protein family A (Hsp70) member 8b [K03283]
134039291: heat shock cognate 70 kDa protein [K03283]
134039292: heat shock cognate 70 kDa protein-like [K03283]
clpb (134029616): (RefSeq) mitochondrial disaggregase [K03695]
cat (134021691): catalase [K03781; EC 1.11.1.6]
prkacab (134009078): (RefSeq) LOW QUALITY PROTEIN: cAMP-dependent protein kinase catalytic subunit alpha [K04345; EC 2.7.11.11]
prkacaa (134010032): (RefSeq) protein kinase, cAMP-dependent, catalytic, alpha, genome duplicate a isoform X1 [K04345; EC 2.7.11.11]
prkacba (134010979): (RefSeq) LOW QUALITY PROTEIN: protein kinase, cAMP-dependent, catalytic, beta a [K04345; EC 2.7.11.11]
prkacbb (134036109): (RefSeq) protein kinase, cAMP-dependent, catalytic, beta b [K04345; EC 2.7.11.11]
akt3b (134008545): (RefSeq) RAC-gamma serine\/threonine-protein kinase [K04456; EC 2.7.11.1]
akt2l (134013470): (RefSeq) v-akt murine thymoma viral oncogene homolog 2, like [K04456; EC 2.7.11.1]
134022508: RAC-gamma serine\/threonine-protein kinase isoform X1 [K04456; EC 2.7.11.1]
134024826: RAC-alpha serine\/threonine-protein kinase [K04456; EC 2.7.11.1]
akt1 (134026691): (RefSeq) RAC-alpha serine\/threonine-protein kinase [K04456; EC 2.7.11.1]
akt2 (134029645): (RefSeq) RAC-beta serine\/threonine-protein kinase [K04456; EC 2.7.11.1]
134032637: insulin-like [K04526]
134011386: insulin receptor-like [K04527; EC 2.7.10.1]
134037084: insulin receptor-like [K04527; EC 2.7.10.1]
sod2 (134025269): superoxide dismutase, Fe-Mn family [K04564; EC 1.15.1.1]
sod1 (134040115): superoxide dismutase, Cu-Zn family [K04565; EC 1.15.1.1]
rps6kb1b (134029055): (RefSeq) ribosomal protein S6 kinase beta-1 [K04688; EC 2.7.11.1]
134034078: ribosomal protein S6 kinase beta-2-like [K04688; EC 2.7.11.1]
rps6kb1a (134039197): (RefSeq) ribosomal protein S6 kinase beta-1 [K04688; EC 2.7.11.1]
igf1ra (134021149): (RefSeq) insulin-like growth factor 1a receptor [K05087; EC 2.7.10.1]
134028545: insulin-like growth factor 1 receptor [K05087; EC 2.7.10.1]
igf1 (134037448): insulin-like growth factor 1 [K05459]
134025131: histone deacetylase 2 [K06067; EC 3.5.1.98]
irs2a (134007186): insulin receptor substrate 2 [K07187]
irs4b (134009655): insulin receptor substrate 2 [K07187]
irs2b (134017489): insulin receptor substrate 2 [K07187]
prkaa2 (134010909): (RefSeq) LOW QUALITY PROTEIN: 5'-AMP-activated protein kinase catalytic subunit alpha-2 [K07198; EC 2.7.11.31]
prkaa1 (134033338): (RefSeq) 5'-AMP-activated protein kinase catalytic subunit alpha-1 [K07198; EC 2.7.11.31]
prkab1b (134015402): 5'-AMP-activated protein kinase, regulatory beta subunit [K07199]
prkab2 (134035968): 5'-AMP-activated protein kinase, regulatory beta subunit [K07199]
prkab1a (134038757): 5'-AMP-activated protein kinase, regulatory beta subunit [K07199]
prkag3a (134007288): 5'-AMP-activated protein kinase, regulatory gamma subunit [K07200]
prkag3b (134017291): 5'-AMP-activated protein kinase, regulatory gamma subunit [K07200]
prkag1 (134023445): 5'-AMP-activated protein kinase, regulatory gamma subunit [K07200]
134034697: 5'-AMP-activated protein kinase, regulatory gamma subunit [K07200]
134036654: 5'-AMP-activated protein kinase, regulatory gamma subunit [K07200]
foxo1a (134028959): (RefSeq) forkhead box protein O1-A [K07201]
134039278: forkhead box protein O1-A-like [K07201]
mtor (134019326): (RefSeq) serine/threonine-protein kinase mTOR [K07203; EC 2.7.11.1]
kras (134020854): (RefSeq) GTPase KRas isoform X1 [K07827]
zgc:55558 (134038902): (RefSeq) GTPase KRas [K07827]
134025450: forkhead box protein A2-like [K08035]
foxa2 (134027143): (RefSeq) forkhead box protein A2 [K08035]
adcy2a (134024074): adenylate cyclase 2 [K08042; EC 4.6.1.1]
adcy3a (134024022): adenylate cyclase 3 [K08043; EC 4.6.1.1]
134025416: adenylate cyclase 3 [K08043; EC 4.6.1.1]
adcy5 (134017393): adenylate cyclase 5 [K08045; EC 4.6.1.1]
134018573: adenylate cyclase type 6-like [K08046; EC 4.6.1.1]
134018923: adenylate cyclase type 6-like [K08046; EC 4.6.1.1]
adcy7 (134028085): adenylate cyclase 7 [K08047; EC 4.6.1.1]
si:ch211-132f19.7 (134007781): adenylate cyclase 8 [K08048; EC 4.6.1.1]
134009149: adenylate cyclase 8 [K08048; EC 4.6.1.1]
si:dkey-206f10.1 (134024655): adenylate cyclase 8 [K08048; EC 4.6.1.1]
adcy8 (134036310): adenylate cyclase 8 [K08048; EC 4.6.1.1]
adcy9a (134008725): adenylate cyclase 9 [K08049; EC 4.6.1.1]
adcy9b (134038220): adenylate cyclase 9 [K08049; EC 4.6.1.1]
atg5 (134023119): (RefSeq) autophagy protein 5 [K08339]
foxo3b (134024524): (RefSeq) forkhead box protein O3B [K09408]
foxo3a (134026236): (RefSeq) forkhead box protein O3a [K09408]
cryabb (134039932): (RefSeq) crystallin, alpha B, b isoform X1 [K09542]
sirt1 (134022453): NAD-dependent protein deacetylase sirtuin 1 [K11411; EC 2.3.1.286]
si:ch73-335l21.1 (134009668): insulin receptor substrate 1 [K16172]
irs1 (134028997): insulin receptor substrate 1 [K16172]
si:ch211-284e13.4 (134040008): insulin receptor substrate 1 [K16172]
akt1s1 (134036396): (RefSeq) proline-rich AKT1 substrate 1 isoform X1 [K16184]
eif4ebp2 (134022143): eukaryotic translation initiation factor 4E binding protein 2 [K18644]
